Oxidative phosphorylation in Pelagerythrobacter rhizovicinus

Class: Energy metabolism. Proteins placed by automatic annotation (unreviewed entries).

Member: cytochrome-c oxidase (EC 7.1.1.9). Genes: ctaD (ETX26_04515, A0A4Q2KL35)
  4 Fe(II)-[cytochrome c] + O2 + 8 H(+)(in) = 4 Fe(III)-[cytochrome c] + 2 H2O + 4 H(+)(out) [RHEA:11436]
